One subsystem of EMBL GEMs Agrobacterium albertimagni AOL15, a genome-scale metabolic model of Agrobacterium albertimagni AOL15: 21 reactions and 30 genes.
The model file names no subsystems; reactions are grouped by the subsystem or pathway that their identifiers have in BiGG, VMH, KEGG or MetaCyc, so a group may be only a fragment of its pathway.

1. Alcohol dehydrogenase (ethanol, NADP), EC 1.1.1.1, 1.1.1.184, 1.1.1.2
   Ethanol + Nicotinamide adenine dinucleotide phosphate <=> Acetaldehyde + H+ + Nicotinamide adenine dinucleotide phosphate - reduced  (cytosol)
   Genes: WP_006725644.1 or WP_006725755.1

2. Enolase, EC 4.2.1.11
   D-Glycerate 2-phosphate <=> H2O + Phosphoenolpyruvate  (cytosol)
   Genes: WP_006728407.1

3. Pyruvate kinase, EC 2.7.1.40
   ADP + H+ + Phosphoenolpyruvate => ATP + Pyruvate  (cytosol)
   Genes: WP_006726878.1 or WP_006727439.1 or WP_006727924.1

4. L-lactate dehydrogenase, EC 1.1.1.27
   L-Lactate + Nicotinamide adenine dinucleotide <=> H+ + Nicotinamide adenine dinucleotide - reduced + Pyruvate  (cytosol)
   Genes: WP_006724486.1

5. Pyruvate-ferredoxin oxidoreductase, EC 1.2.7.1, 1.2.7.11
   Coenzyme A + Pyruvate + 2 Oxidized ferredoxin => Acetyl-CoA + CO2 + H+ + 2 Reduced ferredoxin  (cytosol)

6. Phosphoenolpyruvate synthase, EC 2.7.9.2
   ATP + H2O + Pyruvate => AMP + 2 H+ + Phosphoenolpyruvate + Phosphate  (cytosol)
   Genes: WP_006725150.1

7. Fructose-bisphosphate aldolase, EC 4.1.2.13
   D-Fructose 1,6-bisphosphate <=> Dihydroxyacetone phosphate + Glyceraldehyde 3-phosphate  (cytosol)
   Genes: WP_006726850.1 or WP_006728244.1

8. Triose-phosphate isomerase, EC 5.3.1.1
   Dihydroxyacetone phosphate <=> Glyceraldehyde 3-phosphate  (cytosol)
   Genes: WP_006726849.1 or WP_006728422.1

9. Glyceraldehyde-3-phosphate dehydrogenase, EC 1.2.1.59
   Glyceraldehyde 3-phosphate + Nicotinamide adenine dinucleotide + Phosphate <=> 3-Phospho-D-glyceroyl phosphate + H+ + Nicotinamide adenine dinucleotide - reduced  (cytosol)
   Genes: WP_006726846.1

10. Phosphoglycerate kinase, EC 2.7.2.3
   3-Phospho-D-glycerate + ATP <=> 3-Phospho-D-glyceroyl phosphate + ADP  (cytosol)
   Genes: WP_006726849.1

11. Fructose-bisphosphatase, EC 3.1.3.11
   D-Fructose 1,6-bisphosphate + H2O => D-Fructose 6-phosphate + Phosphate  (cytosol)
   Genes: WP_006726131.1

12. Glucose-6-phosphate isomerase, EC 5.3.1.9
   D-Glucose 6-phosphate <=> D-Fructose 6-phosphate  (cytosol)
   Genes: WP_006727973.1

13. Hexokinase (D-glucose:ATP), EC 2.7.1.2
   ATP + D-Glucose => ADP + D-Glucose 6-phosphate + H+  (cytosol)
   Genes: WP_006725217.1 or WP_006725891.1 or WP_006727193.1 or WP_006727988.1

14. PEPCK re, EC 4.1.1.32
   GTP + Oxaloacetate => CO2 + GDP + Phosphoenolpyruvate  (cytosol)
   Genes: WP_006724181.1

15. Phosphoglycerate mutase, EC 5.4.2.12
   D-Glycerate 2-phosphate <=> 3-Phospho-D-glycerate  (cytosol)
   Genes: WP_006725220.1 or WP_006726746.1 or WP_006727764.1 or WP_006728714.1

16. 1,4-alpha-glucan branching enzyme (glycogen -> bglycogen), EC 2.4.1.18
   Glycogen => Branching glycogen  (cytosol)
   Genes: WP_006726926.1

17. Glycogen phosphorylase, EC 2.4.1.1
   Branching glycogen + Phosphate => D-Glucose 1-phosphate  (cytosol)
   Genes: WP_006726925.1

18. Glucose-1-phosphate adenylyltransferase, EC 2.7.7.27
   ATP + D-Glucose 1-phosphate + H+ => ADPglucose + Diphosphate  (cytosol)
   Genes: WP_006726902.1 or WP_006726927.1

19. Glycogen synthase (ADPGlc), EC 2.4.1.21
   ADPglucose => ADP + Glycogen + H+  (cytosol)
   Genes: WP_006726305.1

20. Glycogen phosphorylase
   Glycogen + Phosphate => D-Glucose 1-phosphate  (cytosol)
   Genes: WP_006726925.1 or WP_006726926.1

21. Glycogen debranching enzyme (bglycogen -> glycogen), EC 2.4.1.18
   Branching glycogen => Glycogen  (cytosol)
   Genes: WP_006728163.1

Genes: WP_006725644.1, WP_006725755.1, WP_006728407.1, WP_006726850.1, WP_006728244.1, WP_006726131.1, WP_006726846.1, WP_006726926.1, WP_006726925.1, WP_006726305.1, WP_006728163.1, WP_006726902.1, WP_006726927.1, WP_006725217.1, WP_006725891.1, WP_006727193.1, WP_006727988.1, WP_006724486.1, WP_006724181.1, WP_006727973.1, WP_006726849.1, WP_006725220.1, WP_006726746.1, WP_006727764.1, WP_006728714.1, WP_006725150.1, WP_006726878.1, WP_006727439.1, WP_006727924.1, WP_006728422.1

Subsystem: Glycolysis / Gluconeogenesis